5-phospho-alpha-D-ribose 1-diphosphate biosynthesis in Streptococcus penaeicida

Class: Metabolic intermediate biosynthesis. Proteins placed by automatic annotation (unreviewed entries).

Sub-pathway: 5-phospho-alpha-D-ribose 1-diphosphate from D-ribose 5-phosphate (route I)
Step 1 of 1: ribose-phosphate diphosphokinase (EC 2.7.6.1). Genes: prs (AT575_03105, A0A2N8LCL2), prs (AT575_00195, A0A2N8LEI2)
  D-ribose 5-phosphate + ATP = 5-phospho-alpha-D-ribose 1-diphosphate + AMP + H(+) [RHEA:15609]

Not placed at a step:
Member: phosphopentomutase (EC 5.4.2.7). Genes: deoB (AT575_04210, A0A2N8LD45)
  2-deoxy-alpha-D-ribose 1-phosphate = 2-deoxy-D-ribose 5-phosphate [RHEA:27658]
  alpha-D-ribose 1-phosphate = D-ribose 5-phosphate [RHEA:18793]
